One subsystem of EMBL GEMs Pseudooceanicola marinus CECT 7751, a genome-scale metabolic model of Pseudooceanicola marinus CECT 7751: 16 reactions and 19 genes.
The model file names no subsystems; reactions are grouped by the subsystem or pathway that their identifiers have in BiGG, VMH, KEGG or MetaCyc, so a group may be only a fragment of its pathway.

- Allantoate + H2O <-> (-)-Ureidoglycolate + Urea in the cytosol. Allantoate amidinohydrolase  reversible (EC 3.5.3.4), encoded by WP_085888994.1.
- ATP + Alpha-D-Ribose 5-phosphate <-> AMP + H+ + 5-Phospho-alpha-D-ribose 1-diphosphate in the cytosol. Phosphoribosylpyrophosphate synthetase (EC 2.7.6.1), encoded by WP_085886629.1.
- ATP + 5-Phospho-alpha-D-ribose 1-diphosphate -> Diphosphate + 1-(5-Phosphoribosyl)-ATP in the cytosol. ATP phosphoribosyltransferase (EC 2.4.2.17), encoded by WP_085886353.1.
- H2O + 1-(5-Phosphoribosyl)-ATP -> H+ + Diphosphate + 1-(5-Phosphoribosyl)-AMP in the cytosol. Phosphoribosyl-ATP pyrophosphatase (EC 3.6.1.31), encoded by WP_085887175.1 or WP_085890053.1.
- H2O + 1-(5-Phosphoribosyl)-AMP -> 1-(5-Phosphoribosyl)-5-[(5-phosphoribosylamino)methylideneamino]imidazole-4-carboxamide in the cytosol. Phosphoribosyl-AMP cyclohydrolase (EC 3.5.4.19), encoded by WP_085890053.1.
- 1-(5-Phosphoribosyl)-5-[(5-phosphoribosylamino)methylideneamino]imidazole-4-carboxamide <-> 5-[(5-phospho-1-deoxyribulos-1-ylamino)methylideneamino]-1-(5-phosphoribosyl)imidazole-4-carboxamide in the cytosol. 1-(5-phosphoribosyl)-5-[(5-phosphoribosylamino)methylideneamino)imidazole-4-carboxamide isomerase (EC 5.3.1.16), encoded by WP_085887171.1.
- L-Glutamine + 5-[(5-phospho-1-deoxyribulos-1-ylamino)methylideneamino]-1-(5-phosphoribosyl)imidazole-4-carboxamide -> 5-Amino-1-(5-Phospho-D-ribosyl)imidazole-4-carboxamide + D-erythro-1-(Imidazol-4-yl)glycerol 3-phosphate + L-Glutamate + H+ in the cytosol. Imidazole-glycerol-3-phosphate synthase (EC 4.1.3.-), encoded by WP_085887174.1 or (WP_085887167.1 and WP_085887174.1).
- D-erythro-1-(Imidazol-4-yl)glycerol 3-phosphate -> H2O + 3-(Imidazol-4-yl)-2-oxopropyl phosphate in the cytosol. Imidazoleglycerol-phosphate dehydratase (EC 4.2.1.19), encoded by WP_085887166.1.
- L-Glutamate + 3-(Imidazol-4-yl)-2-oxopropyl phosphate -> 2-Oxoglutarate + L-Histidinol phosphate in the cytosol. Histidinol-phosphate transaminase (EC 2.6.1.9), encoded by WP_085886624.1 or WP_085887885.1.
- H2O + L-Histidinol phosphate -> L-Histidinol + Phosphate in the cytosol. Histidinol-phosphatase (EC 3.1.3.15), encoded by WP_085885996.1.
- H2O + L-Histidinol + 2 NAD+ -> 3 H+ + L-Histidine + 2 NADH in the cytosol. Histidinol dehydrogenase (EC 1.1.1.23), encoded by WP_085886110.1 or WP_085888698.1.
- L-Histidine -> Ammonium + Urocanate in the cytosol. Histidase r (EC 4.3.1.3), encoded by WP_085888694.1.
- H2O + Urocanate -> 4-Imidazolone-5-propanoate in the cytosol. Urocanase (EC 4.2.1.49), encoded by WP_085888692.1.
- H2O + 4-Imidazolone-5-propanoate -> H+ + N-Formimidoyl-L-glutamate in the cytosol. Imidazolonepropionase (EC 3.5.2.7), encoded by WP_085888695.1.
- 2 H+ + H2O + N-Formimidoyl-L-glutamate -> Ammonia + N-Formyl-L-glutamate in the cytosol. FORGLUIH (EC 3.5.3.13), encoded by WP_085886616.1.
- H2O + N-Formyl-L-glutamate -> Formate + L-Glutamate + 2 H+ in the cytosol. N-Formyl-L-glutamate amidohydrolase (EC 3.5.1.68), encoded by WP_085886116.1.

Subsystem: Histidine metabolism